Pathway: Type I diabetes mellitus - Myotis daubentonii (Daubenton's bat)
KEGG pathway mdt04940
Organism: Myotis daubentonii (Daubenton's bat) (Eukaryotes > Animals > Mammals > Chiroptera)
Genes are placed on KEGG's reference pathway by orthology. The organism may not use every step.
Class: Human Diseases > Endocrine and metabolic disease

## Interactions and regulation (reference wiring, genes placed by orthology)
  CD80/CD86 activates CD28.
  FASLG activates FAS.

## Genes
  CPE (132235442): carboxypeptidase E [K01294; EC 3.4.17.10]
  132241153: granzyme B(G,H)-like isoform X1 [K01353; EC 3.4.21.79]
  GAD2 (132214196): glutamate decarboxylase [K01580; EC 4.1.1.15]
  GAD1 (132238545): glutamate decarboxylase [K01580; EC 4.1.1.15]
  TNF (132236583): tumor necrosis factor [K03156]
  HSPD1 (132238084): (RefSeq) 60 kDa heat shock protein, mitochondrial [K04077; EC 5.6.1.7]
  IL1A (132213109): interleukin-1 alpha [K04383]
  FASLG (132220415): tumor necrosis factor ligand superfamily member 6 [K04389]
  FAS (132214976): tumor necrosis factor receptor superfamily member 6 isoform X1 [K04390]
  IL1B (132213110): interleukin-1 beta [K04519]
  INS (132241616): insulin [K04526]
  132241847: insulin [K04526]
  132241978: insulin [K04526]
  132241979: insulin [K04526]
  132242351: insulin [K04526]
  132242352: insulin [K04526]
  IFNG (132226175): interferon gamma [K04687]
  IL12A (132229142): interleukin-12 subunit alpha [K05406]
  CD80 (132230383): T-lymphocyte activation antigen CD80 isoform X1 [K05412]
  CD86 (132230356): T-lymphocyte activation antigen CD86 isoform X1 [K05413]
  IL12B (132234353): interleukin-12 subunit beta [K05425]
  IL2 (132234311): interleukin-2 [K05429]
  LTA (132237516): lymphotoxin-alpha isoform X1 [K05468]
  CD28 (132238149): T-cell-specific surface glycoprotein CD28 [K06470]
  132216039: class I histocompatibility antigen, Gogo-B*0102 alpha chain-like [K06751]
  132236579: MHC class II antigen [K06752]
  132236580: MHC class II antigen [K06752]
  132237447: MHC class II antigen [K06752]
  132237448: MHC class II antigen [K06752]
  132237449: MHC class II antigen [K06752]
  132237451: MHC class II antigen [K06752]
  132237453: MHC class II antigen [K06752]
  132237487: MHC class II antigen [K06752]
  132237489: MHC class II antigen [K06752]
  132237490: MHC class II antigen [K06752]
  132237496: MHC class II antigen [K06752]
  132237498: MHC class II antigen [K06752]
  132237499: MHC class II antigen [K06752]
  132237509: MHC class II antigen [K06752]
  PTPRN (132238262): receptor-type tyrosine-protein phosphatase N [K07817; EC 3.1.3.48]
  PTPRN2 (132242567): receptor-type tyrosine-protein phosphatase N [K07817; EC 3.1.3.48]
  PRF1 (132214866): perforin 1 [K07818]
  ICA1 (132242981): islet cell auto antigen 1 [K19863]
